O-Antigen repeat unit biosynthesis - Corynebacterium canis
KEGG pathway ccaw00542
Organism: Corynebacterium canis (Prokaryotes > Bacteria > Actinomycetota > Corynebacterium)
Projected from a reference pathway through KEGG orthologs, so not all of it need apply to this organism.
Class: Metabolism > Glycan biosynthesis and metabolism

Genes
- wecA (CCANI_05695): Decaprenyl-phosphate N-acetylglucosaminephosphotransferase [K02851; EC 2.7.8.33, 2.7.8.35]
